Pathway: Mycolic acid biosynthesis - Actinomyces radicidentis
KEGG pathway ard00074
Organism: Actinomyces radicidentis (Prokaryotes > Bacteria > Actinomycetota > Actinomyces)
The steps and any description are KEGG's general ones. This genome's genes are matched to them by orthology.
Class: Metabolism > Lipid metabolism

[Reactions]
Acetyl-CoA => Malonyl-CoA. ATP + Acetyl-CoA + HCO3- <=> ADP + Orthophosphate + Malonyl-CoA (R00742, EC 6.4.1.2). Catalysed by acetyl-CoA/propionyl-CoA/long-chain acyl-CoA carboxylase, biotin carboxylase, biotin carboxyl carrier protein: AXF14_10580.
Malonyl-CoA + Acyl-carrier protein => Malonyl-[acyl-carrier protein]. Malonyl-CoA + Acyl-carrier protein <=> CoA + Malonyl-[acyl-carrier protein] (R01626, EC 2.3.1.39, 2.3.1.-). Catalysed by [acyl-carrier-protein] S-malonyltransferase: AXF14_09770; fatty acid synthase, bacteria type: AXF14_10590.
Very-long-chain acyl-CoA => Very-long-chain alpha-carboxyacyl-CoA. ATP + Very-long-chain acyl-CoA + HCO3- <=> ADP + Orthophosphate + Very-long-chain alpha-carboxyacyl-CoA (R13256, EC 6.4.1.-). Catalysed by acetyl-CoA/propionyl-CoA/long-chain acyl-CoA carboxylase, biotin carboxylase, biotin carboxyl carrier protein: AXF14_10580.
Apo-[acyl-carrier protein] => Acyl-carrier protein. CoA + Apo-[acyl-carrier protein] <=> Adenosine 3',5'-bisphosphate + Acyl-carrier protein (R01625, EC 2.7.8.7). Catalysed by holo-[acyl-carrier protein] synthase: AXF14_10605.

[Other genes on the map]
AXF14_09765: acyl carrier protein [K02078]
